Type VII secretion system in Nocardiopsis alba ATCC BAA-2165

Genome GCF_000294515.1 (Actinomycetota); 2 of 11 orthologous groups present.

- EccB, Type VII secretion system protein EccB (COG6049): B005_RS09910 (WP_014913552.1, 483 aa)
- EccC, Type VII secretion system protein EccC (COG6062): B005_RS07660 (WP_041561757.1, 1304 aa)
Not found in this genome: EccA (COG1223), EccE (COG6050), EspE (COG6052), EspF (COG6053), EspG (COG6054), EspH (COG6055), EspJ (COG6056), EspK (COG6057), EssA (COG6051)
